# Cell cycle organisation > cytokinesis > phragmoplast microtubule organization

Organism: Oropetium thomaeum
Source: MapMan bin assignment (PLAZA 5.0)

Cell cycle organisation > cytokinesis > phragmoplast microtubule organization > microtubule plus-end-tracking protein (EB1) (3):
Ot_Chr10_gn30102, Ot_Chr6_g01845, Ot_Chr1_g27397

Cell cycle organisation > cytokinesis > phragmoplast microtubule organization > Kinesin-12-regulating protein kinase (TIO) (1):
Ot_Chr2_g10854

Cell cycle organisation > cytokinesis > phragmoplast microtubule organization > protein kinase (RUK) (1):
Ot_Chr3_g09722

Cell cycle organisation > cytokinesis > phragmoplast microtubule organization > microtubule-based motor protein (Kinesin-10) (2):
Ot_Chr1_gn30567, Ot_Un141_g04592

Cell cycle organisation > cytokinesis > phragmoplast microtubule organization > microtubule-associated protein (MAP65-3) (1):
Ot_Chr3_g11562

Cell cycle organisation > cytokinesis > phragmoplast microtubule organization > microtubule-associated protein (MAP65-2) (2):
Ot_Chr2_gn32403, Ot_Chr2_gn32839

Cell cycle organisation > cytokinesis > phragmoplast microtubule organization > phragmoplast integrity regulator (Kinesin-12) (3):
Ot_Chr10_g18130, Ot_Chr4_g07579, Ot_Chr7_g10415

Identifier: 13.4.3
Parent bin: Cell cycle organisation > cytokinesis
Child terms with annotated genes: Cell cycle organisation > cytokinesis > phragmoplast microtubule organization > microtubule plus-end-tracking protein (EB1) (3); Cell cycle organisation > cytokinesis > phragmoplast microtubule organization > Kinesin-12-regulating protein kinase (TIO) (1); Cell cycle organisation > cytokinesis > phragmoplast microtubule organization > protein kinase (RUK) (1); Cell cycle organisation > cytokinesis > phragmoplast microtubule organization > microtubule-based motor protein (Kinesin-10) (2); Cell cycle organisation > cytokinesis > phragmoplast microtubule organization > microtubule-associated protein (MAP65-3) (1); Cell cycle organisation > cytokinesis > phragmoplast microtubule organization > microtubule-associated protein (MAP65-2) (2); Cell cycle organisation > cytokinesis > phragmoplast microtubule organization > phragmoplast integrity regulator (Kinesin-12) (3)
